Lyases: carbon-oxygen lyases (EC 4.2) in the metabolic network rhea_METKA of Methanopyrus kandleri (strain AV19 / DSM 6324 / JCM 9639 / NBRC 100938)

- imidazoleglycerol-phosphate dehydratase: D-erythro-1-(imidazol-4-yl)glycerol 3-phosphate <=> 3-(imidazol-4-yl)-2-oxopropyl phosphate + H2O [generic compartment 1]. Genes: hisB. EC 4.2.1.19
- 3-isopropylmalate dehydratase: (2S)-2-isopropylmalate <=> (2R,3S)-3-isopropylmalate [generic compartment 1]. Genes: hacA or MK_RS06445 or MK_RS04155 or MK_RS06435. EC 4.2.1.33
- ADP-dependent NAD(P)H-hydrate dehydratase: ADP + (6S)-NADHX <=> NADH + AMP + H(+) + phosphate [generic compartment 1]. Genes: MK_RS04295. EC 4.2.1.136
- ADP-dependent NAD(P)H-hydrate dehydratase: ADP + (6S)-NADPHX <=> AMP + NADPH + H(+) + phosphate [generic compartment 1]. Genes: MK_RS04295. EC 4.2.1.136
- 3-dehydroquinate dehydratase: 3-dehydroshikimate + H2O <=> 3-dehydroquinate [generic compartment 1]. Genes: aroD. EC 4.2.1.10
- phosphomevalonate dehydratase: (2E)-3-methyl-5-phosphooxypent-2-enoate + H2O <=> (R)-5-phosphomevalonate [generic compartment 1]. Genes: MK_RS07940. EC 4.2.1.182
- DNA-(apurinic or apyrimidinic site) lyase: a 5'-end 5'-phospho-2'-deoxyribonucleoside-DNA + a 3'-end 2'-deoxyribonucleotide-(2,3-dehydro-2,3-deoxyribose 5'-phosphate)-DNA <=> 2'-deoxyribonucleotide-(2'-deoxyribose 5'-phosphate)-2'-deoxyribonucleotide-DNA [generic compartment 1]. Genes: MK_RS02875. EC 4.2.99.18
- (5-formylfuran-3-yl)methyl phosphate synthase: 2 D-glyceraldehyde 3-phosphate <=> 4-(hydroxymethyl)-2-furancarboxaldehyde phosphate + phosphate + 2 H2O [generic compartment 1]. Genes: MK_RS08535. EC 4.2.3.153
- tryptophan synthase: L-tryptophan + D-glyceraldehyde 3-phosphate + H2O <=> (1S,2R)-1-C-(indol-3-yl)glycerol 3-phosphate + L-serine [generic compartment 1]. Genes: trpA or trpB. EC 4.2.1.20
- dihydroxy-acid dehydratase: (2R,3R)-2,3-dihydroxy-3-methylpentanoate <=> (S)-3-methyl-2-oxopentanoate + H2O [generic compartment 1]. Genes: ilvD. EC 4.2.1.9
- chorismate synthase: 5-O-(1-carboxyvinyl)-3-phosphoshikimate <=> chorismate + phosphate [generic compartment 1]. Genes: aroC. EC 4.2.3.5
- dihydroxy-acid dehydratase: 3-methyl-2-oxobutanoate + H2O <=> (2R)-2,3-dihydroxy-3-methylbutanoate [generic compartment 1]. Genes: ilvD. EC 4.2.1.9
- phosphopyruvate hydratase: (2R)-2-phosphoglycerate <=> phosphoenolpyruvate + H2O [generic compartment 1]. Genes: eno. EC 4.2.1.11
